EMBL GEMs Micromonospora inositola DSM 43819: Other Amino Acid Metabolism
Organism: Micromonospora inositola DSM 43819
3 reactions and 3 genes.
The model file names no subsystems; reactions are grouped by the subsystem or pathway that their identifiers have in BiGG, VMH, KEGG or MetaCyc, so a group may be only a fragment of its pathway.

reaction | equation | compartment | EC | gene rule | PMID
Amidase | H2O + Acetamide → Acetate + Ammonium | cytosol | 3.5.1.4 | WP_089011117.1 | -
Choline dehydrogenase | Choline + NAD+ → Betaine aldehyde + H+ + NADH | cytosol | 1.1.1.1 | WP_089014658.1 | -
D amino acid oxidase | D-Alanine + H2O + O2 → Hydrogen peroxide + Ammonium + Pyruvate | cytosol | 1.4.3.3 | WP_089015395.1 | -